DNA damage response > DNA repair polymerase activities > DNA polymerase eta (POLH)
Trochodendron aralioides, MapMan bin assignment (PLAZA 5.0)

Identifier: 14.2.1
Parent bin: DNA damage response > DNA repair polymerase activities

Genes assigned to this bin (1):
- TAR624G0550
